Inorganic Ion Transport and Metabolism in Lacinutrix mariniflava AKS432
Subsystem of EMBL GEMs Lacinutrix mariniflava AKS432, a genome-scale metabolic model of Lacinutrix mariniflava AKS432. It holds 21 reactions and 12 genes.
The model file names no subsystems; reactions are grouped by the subsystem or pathway that their identifiers have in BiGG, VMH, KEGG or MetaCyc, so a group may be only a fragment of its pathway.

- Arsenate + 2 Reduced glutathione -> Arsenite + Oxidized glutathione + H2O in the cytosol. Arsenate reductase (EC 1.20.4.1), encoded by WP_055445824.1.
- Calcium [cytosol] + Sodium [periplasm] <-> Sodium [cytosol] + Calcium [periplasm]. Calcium / sodium antiporter (1:1), encoded by WP_055446673.1.
- Cadmium [periplasm] -> Cadmium [cytosol]. Cadmium (+2) transport in via permease (no H+), no gene assigned.
- H+ [cytosol] + 2 Chloride [periplasm] -> 2 Chloride [cytosol] + H+ [periplasm]. Chloride transport out via proton antiport (2:1) (periplasm), encoded by WP_055446982.1.
- ATP [cytosol] + H2O [cytosol] + Fe2+ [periplasm] -> ADP [cytosol] + Fe2+ [cytosol] + H+ [cytosol] + Phosphate [cytosol]. Iron (II) transport via ABC system (periplasm), encoded by WP_055447852.1.
- Magnesium [periplasm] -> Magnesium [cytosol]. Magnesium (+2) transport in via diffusion, no gene assigned.
- Sodium [cytosol] + H+ [periplasm] -> H+ [cytosol] + Sodium [periplasm]. Sodium transport out via proton antiport (cytoplasm to periplasm), encoded by WP_055446276.1 or WP_055447324.1 or WP_055447724.1.
- Ammonium [periplasm] <-> Ammonium [cytosol]. Ammonia reversible transport (periplasm), spontaneous (no gene).
- Nickel [cytosol] + H+ [periplasm] -> H+ [cytosol] + Nickel [periplasm]. Nickle (Ni+2) transport out via proton antiport (periplasm), no gene assigned.
- Nitrite [cytosol] + Nitrate [periplasm] -> Nitrate [cytosol] + Nitrite [periplasm]. Nitrate transport in via nitrite antiport (periplasm), no gene assigned.
- O2 [periplasm] <-> O2 [cytosol]. O2 transport via diffusion (periplasm), spontaneous (no gene).
- ATP [cytosol] + H2O [cytosol] + Salmochelin-S4-Fe-III [periplasm] -> ADP [cytosol] + H+ [cytosol] + Phosphate [cytosol] + Salmochelin-S4-Fe-III [cytosol]. Salmochelin S4 Fe III transport via ABC system periplasm, no gene assigned.
- Reduced riboflavin + 2 Salmochelin-S4-Fe-III -> 2 Fe2+ + 2 H+ + Riboflavin + 2 Salmochelin-S4 in the cytosol. Salmochelin S4 Fe III reduction Fe III unloading, no gene assigned.
- H+ [periplasm] + Salmochelin-S4 [periplasm] -> H+ [cytosol] + Salmochelin-S4 [extracellular space]. Salmochelin S4 transport secretion periplasm, no gene assigned.
- H+ [periplasm] + Sulfate [periplasm] -> H+ [cytosol] + Sulfate [cytosol]. Sulfate transport in via proton symport (periplasm to cytoplasm), no gene assigned.
- ATP [cytosol] + H2O [cytosol] + Thiosulfate [periplasm] -> ADP [cytosol] + H+ [cytosol] + Phosphate [cytosol] + Thiosulfate [cytosol]. Thiosulfate transport via ABC system (periplasm) (EC 3.6.3.25), no gene assigned.
- Zinc [periplasm] -> Zinc [cytosol]. Zinc transport in via permease (no H+), no gene assigned.
- ATP [cytosol] + Cu2+ [cytosol] + H2O [cytosol] -> ADP [cytosol] + H+ [cytosol] + Phosphate [cytosol] + Cu2+ [periplasm]. Copper (Cu+2) ABC transporter (periplasm) (EC 3.6.3.4), encoded by WP_055447527.1.
- Cu2+ [periplasm] -> Cu2+ [cytosol]. Copper transport in via permease (no H+), no gene assigned.
- H+ [periplasm] + Potassium [periplasm] -> H+ [cytosol] + Potassium [cytosol]. Potassium transport in via proton symport (periplasm), encoded by WP_055446791.1 or WP_055448219.1 or (WP_055446790.1 and WP_055446791.1).
- Potassium [cytosol] + H+ [periplasm] -> H+ [cytosol] + Potassium [periplasm]. Potassium transport out via proton antiport (periplasm), encoded by WP_055445962.1 or WP_055446276.1.